Organism: Quercus lobata
Source: MapMan bin assignment (PLAZA 5.0)

Genes assigned to this bin (3):
- LOC115965602 (lipid phosphate phosphatase delta-like)
- QL07p025081
- QL07p025096

MapMan bin: Lipid metabolism > sphingolipid biosynthesis > sphingoid long-chain base phosphate phosphatase
Identifier: 5.4.9
Parent bin: Lipid metabolism > sphingolipid biosynthesis
